Organism: Dysgonomonas gadei ATCC BAA-286
Category: Metabolite Pathway / Metabolic
Propagated by homology from SMP0000814

## Reactions among these elements
1. Hydrogen peroxide + Hydrogen Ion + 2 Ascorbic acid => Dehydroascorbic acid + Ascorbic acid + 2 Water
2. Dehydroascorbic acid => 2,3-Diketo-L-gulonate + Hydrogen Ion
3. Dehydroascorbic acid + Water => dehydroascorbate (bicyclic form)
4. dehydroascorbate (bicyclic form) => Hydrogen Ion + 2,3-Diketo-L-gulonate

## Genes in the diagram
HMPREF9455_00480, HMPREF9455_03741, HMPREF9455_03657, HMPREF9455_01360, HMPREF9455_02476, HMPREF9455_03838, HMPREF9455_00483, HMPREF9455_03527, HMPREF9455_02542, HMPREF9455_01275, HMPREF9455_03185, HMPREF9455_00244

## Compounds and other labels in the diagram
2,3-Diketo-L-gulonate; 3-Dehydro-L-gulonate; 3-keto-L-gulonate 6-phosphate; Adenosine diphosphate; Adenosine triphosphate; Ascorbic acid; Carbon dioxide; dehydroascorbate (bicyclic form); Dehydroascorbic acid; Hydrogen Ion; Hydrogen peroxide; L-ascorbate 6-phosphate;  L-ribulose 5-phosphate; L-xylulose -5-phosphate; NAD; NADH; Phosphate; Water; Xylulose 5-phosphate

## Summary
E. coli is able to utilize L-ascorbate (vitamin C) as the sole source of carbon under anaerobic and aerobic conditions. Ascorbic acid in the cytoplasm is processed through a spontaneous reaction with a hydrogen ion and hydrogen peroxide, producing water, dehydroascorbic acid and ascorbic acid. Dehydroascorbic acid reacts with water spontaneously producing an isomer, dehydroascorbate (bicyclic form). The compound then loses a hydrogen ion resulting in a 2,3-Diketo-L-gulonate which is then reduced through a NADH dependent 2,3 diketo-L-gulonate reductase, releasing a NAD and 3-Dehydro-L-gulonate. 3-Dehydro-L-gulonate is phosphorylated through an ATP mediated L-xylulose/3-keto-L-gulonate kinase resulting in an ADP, hydrogen ion and a 3-Keto-L-gulonate 6 phosphate. L-ascorbate can also be imported and converted to L-ascorbate-6-phosphate by the L-ascorbate PTS transporter. L-ascorbate-6-phosphate reacts with a probable L-ascorbate-6-phosphate lactonase ulaG, resulting in a 3-keto-L-gulonate 6-phosphate. The compound 3-keto-L-gulonate 6-phosphate can then be processed aerobically or anaerobically. Aerobic: 3-keto-L-gulonate 6-phosphate is decarboxylated by a 3-keto-L-gulonate-6-phosphate decarboxylase ulaD, releasing carbon dioxide and L-xylulose-5-phosphate, which is then changed into an isomer by L-ribulose-5-phosphate 3-epimerase ulaE, resulting in L-ribulose 5-phosphate. The product also changes into a different isomer through a L-ribulose-5-phosphate 4-epimerase ulaF resulting in Xylulose 5-phosphate, which is finally used as part of the pentose phosphate pathway. Anaerobic: 3-keto-L-gulonate 6-phosphate is decarboxylated by 3-keto-L-gulonate 6-phosphate decarboxylase sgbH, releasing carbon dioxide and L-xylulose-5-phosphate, which is changed into an isomer by predicted L-xylulose 5-phosphate 3-epimerase, resulting in L-ribulose 5-phosphate. The product again changes into a different isomer through a L-ribulose-5-phosphate 4-epimerase resulting in Xylulose 5-phosphate. Xylulose 5-phosphate then continues as part of the pentose phosphate pathway. Expression of the ula regulon is regulated by the L-ascorbate 6-phosphate-binding repressor UlaR and by cAMP-CRP. Under aerobic conditions, metabolism of L-ascorbate is hindered by the special reactivity and toxicity of this compound in the presence of oxygen.

Pathway: Ascorbate Metabolism (SMP0382947)